Fatty acid biosynthesis in Shewanella canadensis

Class: Lipid metabolism. Proteins placed by automatic annotation (unreviewed entries).

Member: enoyl-[acyl-carrier-protein] reductase (NADH) (EC 1.3.1.9); trans-2-enoyl-CoA reductase (NAD(+)) (EC 1.3.1.44). Genes: fabV (EKG38_03780, A0A3S0KWT8), fabV (EKG38_13825, A0A431WTV1)
  a 2,3-saturated acyl-[ACP] + NAD(+) = a (2E)-enoyl-[ACP] + NADH + H(+) [RHEA:10240]
  a 2,3-saturated acyl-CoA + NAD(+) = a (2E)-enoyl-CoA + NADH + H(+) [RHEA:18177]
Member: beta-ketoacyl-[acyl-carrier-protein] synthase III (EC 2.3.1.180). Genes: fabH (EKG38_07525, A0A3S0KX67), fabH (EKG38_16625, A0A431WR29)
  malonyl-[ACP] + acetyl-CoA + H(+) = 3-oxobutanoyl-[ACP] + CO2 + CoA [RHEA:12080]
Member: 3-hydroxyacyl-[acyl-carrier-protein] dehydratase (EC 4.2.1.59); trans-2-decenoyl-[acyl-carrier-protein] isomerase (EC 5.3.3.14). Genes: fabA (EKG38_08310, A0A431WWI3)
  a (3R)-hydroxyacyl-[ACP] = a (2E)-enoyl-[ACP] + H2O [RHEA:13097]
  (3R)-hydroxydecanoyl-[ACP] = (2E)-decenoyl-[ACP] + H2O [RHEA:41860]
  (2E)-decenoyl-[ACP] = (3Z)-decenoyl-[ACP] [RHEA:23568]
Member: 3-oxoacyl-[acyl-carrier-protein] reductase (EC 1.1.1.100). Genes: fabG (EKG38_07535, A0A3S0KVU3)
  a (3R)-hydroxyacyl-[ACP] + NADP(+) = a 3-oxoacyl-[ACP] + NADPH + H(+) [RHEA:17397]
Member: beta-ketoacyl-[acyl-carrier-protein] synthase I (EC 2.3.1.41). Genes: EKG38_22155 (A0A431WMJ9)
  a fatty acyl-[ACP] + malonyl-[ACP] + H(+) = a 3-oxoacyl-[ACP] + holo-[ACP] + CO2 [RHEA:22836]
  (3Z)-decenoyl-[ACP] + malonyl-[ACP] + H(+) = 3-oxo-(5Z)-dodecenoyl-[ACP] + holo-[ACP] + CO2 [RHEA:54940]
Member: beta-ketoacyl-[acyl-carrier-protein] synthase I (EC 2.3.1.41); beta-ketoacyl-[acyl-carrier-protein] synthase II (EC 2.3.1.179). Genes: fabF (EKG38_07545, A0A431WW17)
  a fatty acyl-[ACP] + malonyl-[ACP] + H(+) = a 3-oxoacyl-[ACP] + holo-[ACP] + CO2 [RHEA:22836]
  (9Z)-hexadecenoyl-[ACP] + malonyl-[ACP] + H(+) = 3-oxo-(11Z)-octadecenoyl-[ACP] + holo-[ACP] + CO2 [RHEA:55040]
Other members. Genes: EKG38_21065 (A0A3S0J353), acpP (EKG38_21120, A0A3S0KSU3), EKG38_17310 (A0A3S0KZD5), EKG38_21050 (A0A431WML1), EKG38_09865 (A0A431WVG8), acpP (EKG38_07540, A0A431WW22)
